Fructose and mannose metabolism - Lacrimispora xylanolytica
KEGG pathway lxa00051
Organism: Lacrimispora xylanolytica (Prokaryotes > Bacteria > Clostridia > Lacrimispora)
Derived from the reference map by orthology, which does not show that the pathway is active here.
Class: Metabolism > Carbohydrate metabolism

Reactions
- D-Fructose 6-phosphate <=> D-Mannose 6-phosphate. D-Mannose 6-phosphate <=> D-Fructose 6-phosphate (R00772, EC 5.3.1.8). Catalysed by mannose-6-phosphate isomerase: OW255_06420.
- D-Fructose => D-Fructose 6-phosphate. ATP + D-Fructose <=> ADP + D-Fructose 6-phosphate (R00760, EC 2.7.1.4). Catalysed by fructokinase: OW255_06425.
- D-Fructose 6-phosphate => D-Fructose 1,6-bisphosphate. ATP + D-Fructose 6-phosphate <=> ADP + D-Fructose 1,6-bisphosphate (R00756, EC 2.7.1.11). Catalysed by 6-phosphofructokinase 1: pfkA (OW255_14800); ATP-dependent phosphofructokinase / diphosphate-dependent phosphofructokinase: OW255_09390, OW255_20050.
- D-Fructose 1,6-bisphosphate => D-Fructose 6-phosphate. D-Fructose 1,6-bisphosphate + H2O <=> D-Fructose 6-phosphate + Orthophosphate (R00762, EC 3.1.3.11). Catalysed by fructose-1,6-bisphosphatase III: OW255_17680.
- D-Fructose 6-phosphate <=> D-Fructose 1,6-bisphosphate. Diphosphate + D-Fructose 6-phosphate <=> Orthophosphate + D-Fructose 1,6-bisphosphate (R00764, EC 2.7.1.90). Catalysed by ATP-dependent phosphofructokinase / diphosphate-dependent phosphofructokinase: OW255_09390, OW255_20050.
- D-Fructose 1,6-bisphosphate <=> D-Glyceraldehyde 3-phosphate. D-Fructose 1,6-bisphosphate <=> Glycerone phosphate + D-Glyceraldehyde 3-phosphate (R01068, EC 4.1.2.13). Catalysed by fructose-bisphosphate aldolase, class II: OW255_01940, OW255_11470, fba (OW255_18470).
- D-Glyceraldehyde 3-phosphate <=> Glycerone phosphate (R01015, EC 5.3.1.1). Catalysed by triosephosphate isomerase (TIM): tpiA (OW255_04730).
- D-Fructose 1-phosphate <=> Glycerone phosphate + D-Glyceraldehyde (R02568, EC 4.1.2.13). Catalysed by fructose-bisphosphate aldolase, class II: OW255_01940, OW255_11470, fba.
- D-Fructose 1-phosphate => D-Fructose 1,6-bisphosphate. ATP + D-Fructose 1-phosphate <=> ADP + D-Fructose 1,6-bisphosphate (R13203, EC 2.7.1.56). Catalysed by 1-phosphofructokinase: pfkB (OW255_08790).
- D-Fructose => D-Fructose 1-phosphate. Protein N(pi)-phospho-L-histidine + D-Fructose <=> Protein histidine + D-Fructose 1-phosphate (R03232, EC 2.7.1.202). Catalysed by fructose PTS system EIIA component: OW255_11460; fructose PTS system EIIB component: OW255_11480; fructose PTS system EIIBC or EIIC component: OW255_08795, OW255_11475.
- L-Rhamnose <=> L-Rhamnulose (R02437, EC 5.3.1.14). Catalysed by L-rhamnose isomerase: OW255_05665.
- L-Rhamnulose => L-Rhamnulose 1-phosphate. ATP + L-Rhamnulose <=> ADP + L-Rhamnulose 1-phosphate (R03014, EC 2.7.1.5). Catalysed by rhamnulokinase: rhaB (OW255_05655).
- L-Rhamnulose 1-phosphate => (S)-Lactaldehyde + Glycerone phosphate. L-Rhamnulose 1-phosphate <=> Glycerone phosphate + (S)-Lactaldehyde (R02263, EC 4.1.2.19). Catalysed by rhamnulose-1-phosphate aldolase: rhaD (OW255_05670).
- D-Sorbitol <=> D-Fructose. D-Sorbitol + NAD+ <=> D-Fructose + NADH + H+ (R00875, EC 1.1.1.14). Catalysed by L-iditol 2-dehydrogenase: OW255_02420.
- D-Allose 6-phosphate <=> D-Allulose 6-phosphate (R09030, EC 5.3.1.6). Catalysed by ribose 5-phosphate isomerase B: rpiB (OW255_02880).
